Organism: Aureimonas fodinaquatilis. Proteins placed by automatic annotation (unreviewed entries).

Sub-pathway: protein N(6)-(lipoyl)lysine from octanoyl-[acyl-carrier-protein]
Step 1 of 2: lipoyl(octanoyl) transferase (EC 2.3.1.181). Genes: lipB (FPY71_10280, A0A5B0DZ78)
  octanoyl-[ACP] + L-lysyl-[protein] = N(6)-octanoyl-L-lysyl-[protein] + holo-[ACP] + H(+) [RHEA:17665]
Step 2 of 2: lipoyl synthase (EC 2.8.1.8). Genes: lipA (FPY71_08120, A0A5B0DUI1)
  [[Fe-S] cluster scaffold protein carrying a second [4Fe-4S](2+) cluster] + N(6)-octanoyl-L-lysyl-[protein] + 2 oxidized [2Fe-2S]-[ferredoxin] + 2 S-adenosyl-L-methionine + 4 H(+) = [[Fe-S] cluster scaffold protein] + N(6)-[(R)-dihydrolipoyl]-L-lysyl-[protein] + 4 Fe(3+) + 2 hydrogen sulfide + 2 5'-deoxyadenosine + 2 L-methionine + 2 reduced [2Fe-2S]-[ferredoxin] [RHEA:16585]

Pathway: protein lipoylation via endogenous pathway (protein modification) in Aureimonas fodinaquatilis.
